MapMan bin: Carbohydrate metabolism > trehalose metabolism > trehalose-6-phosphate phosphatase
Species: Brassica rapa
Database: MapMan bin assignment (PLAZA 5.0)
Identifier: 3.3.2
Parent bin: Carbohydrate metabolism > trehalose metabolism

Genes assigned to this bin (11):
- BraA08t34290Z
- BraA04t17303Z
- BraA06t27703Z
- BraA01t01333Z
- BraA03t14426Z
- BraA10t43012Z
- BraA02t07202Z
- BraA07t31854Z
- BraA02t06297Z
- BraA06t26130Z
- BraA02t09294Z
